Organism: Erysipelothrix larvae. Proteins placed by automatic annotation (unreviewed entries).

Other members. Genes: lspA (AOC36_07705, A0A120JTT5)

Pathway: lipoprotein biosynthesis (signal peptide cleavage) (protein modification) in Erysipelothrix larvae.
